Organism: Devosia riboflavina. Proteins placed by automatic annotation (unreviewed entries).

Other members. Genes: JP75_04460 (A0A087M5S1)

Pathway: osmoregulated periplasmic glucan (OPG) biosynthesis (glycan metabolism) in Devosia riboflavina.
